Organism: Litoreibacter janthinus. Proteins placed by automatic annotation (unreviewed entries).

Sub-pathway: dinitrogen from nitrate
Step 2 of 4: nitrite reductase (NO-forming) (EC 1.7.2.1). Genes: SAMN04488002_2594 (A0A1I6H6Q1)
  nitric oxide + Fe(III)-[cytochrome c] + H2O = Fe(II)-[cytochrome c] + nitrite + 2 H(+) [RHEA:15233]

Pathway: nitrate reduction (denitrification) (nitrogen metabolism) in Litoreibacter janthinus.
